One subsystem of AGORA2 Corynebacterium glucuronolyticum ATCC 51866, a genome-scale metabolic model of Corynebacterium glucuronolyticum ATCC 51866, version 2.01: 442 reactions and 111 genes (part 1 of 3).

1. 1,2 diacylglycerol transport (extracellular to cytoplasm, n-C18:0)
   1,2-Diacyl-sn-glycerol (dioctadecanoyl, n-C18:0) [extracellular space] -> 1,2-Diacyl-sn-glycerol (dioctadecanoyl, n-C18:0) [cytosol]

2. Glucuronate transport in via proton symport (in),1-hydroxy S-ibuprofen-glucuronide
   1-hydroxy S-ibuprofen-glucuronide [extracellular space] + H+ [extracellular space] -> 1-hydroxy S-ibuprofen-glucuronide [cytosol] + H+ [cytosol]

3. beta-glucuronidase reaction product export,1-hydroxy S-ibuprofen
   1-hydroxy S-ibuprofen [cytosol] -> 1-hydroxy S-ibuprofen [extracellular space]

4. Glucuronate transport in via proton symport 1-OH-midazolam-glucuronide
   1-OH-midazolam-glucuronide [extracellular space] + H+ [extracellular space] -> 1-OH-midazolam-glucuronide [cytosol] + H+ [cytosol]

5. beta-glucuronidase reaction product export 1-OH-midazolam
   1-OH-midazolam [cytosol] -> 1-OH-midazolam [extracellular space]

6. Glucuronate transport in via proton symport 2-hydroxy-atorvastatin-acyl-glucuronide
   2-hydroxy-atorvastatin-acyl-glucuronide [extracellular space] + H+ [extracellular space] -> 2-hydroxy-atorvastatin-acyl-glucuronide [cytosol] + H+ [cytosol]

7. beta-glucuronidase reaction product export 2-hydroxy-atorvastatin-acid / ortho-hydroxy-atorvastatin acid
   2-hydroxy-atorvastatin-acid / ortho-hydroxy-atorvastatin acid [cytosol] -> 2-hydroxy-atorvastatin-acid / ortho-hydroxy-atorvastatin acid [extracellular space]

8. Glucuronate transport in via proton symport 2-hydroxy-atorvastatin-lactone-glucuronide
   2-hydroxy-atorvastatin-lactone-glucuronide [extracellular space] + H+ [extracellular space] -> 2-hydroxy-atorvastatin-lactone-glucuronide [cytosol] + H+ [cytosol]

9. beta-glucuronidase reaction product export 2-hydroxy-atorvastatin-lactone / ortho-hydroxy-atorvastatin lactone
   2-hydroxy-atorvastatin-lactone / ortho-hydroxy-atorvastatin lactone [cytosol] -> 2-hydroxy-atorvastatin-lactone / ortho-hydroxy-atorvastatin lactone [extracellular space]

10. Glucuronate transport in via proton symport (in),2-hydroxy S-ibuprofen-glucuronide
   2-hydroxy S-ibuprofen-glucuronide [extracellular space] + H+ [extracellular space] -> 2-hydroxy S-ibuprofen-glucuronide [cytosol] + H+ [cytosol]

11. beta-glucuronidase reaction product export,2-hydroxy-S-ibuprofen
   2-hydroxy-S-ibuprofen [cytosol] -> 2-hydroxy-S-ibuprofen [extracellular space]

12. Glucuronate transport in via proton symport 2-Hydroxy Carbamazepine Glucuronide
   2-Hydroxy Carbamazepine Glucuronide [extracellular space] + H+ [extracellular space] -> 2-Hydroxy Carbamazepine Glucuronide [cytosol] + H+ [cytosol]

13. beta-glucuronidase reaction product export 2-Hydroxycarbamazepine
   2-Hydroxycarbamazepine [cytosol] -> 2-Hydroxycarbamazepine [extracellular space]

14. Glucuronate transport in via proton symport 2-Hydroxymetronidazole Glucuronide
   2-Hydroxymetronidazole Glucuronide [extracellular space] + H+ [extracellular space] -> 2-Hydroxymetronidazole Glucuronide [cytosol] + H+ [cytosol]

15. beta-glucuronidase reaction product export 2-Hydroxymetronidazole
   2-Hydroxymetronidazole [cytosol] -> 2-Hydroxymetronidazole [extracellular space]

16. Glucuronate transport in via proton symport (in),3-hydroxy S-ibuprofen-glucuronide
   3-hydroxy S-ibuprofen-glucuronide [extracellular space] + H+ [extracellular space] -> 3-hydroxy S-ibuprofen-glucuronide [cytosol] + H+ [cytosol]

17. beta-glucuronidase reaction product export,3-hydroxy S-ibuprofen
   3-hydroxy S-ibuprofen [cytosol] -> 3-hydroxy S-ibuprofen [extracellular space]

18. beta-glucuronidase reaction product export 3-methoxy-acetaminophen
   3-methoxy-acetaminophen [cytosol] -> 3-methoxy-acetaminophen [extracellular space]

19. Glucuronate transport in via proton symport 3-Hydroxy Carbamazepine Glucuronide
   3-Hydroxy Carbamazepine Glucuronide [extracellular space] + H+ [extracellular space] -> 3-Hydroxy Carbamazepine Glucuronide [cytosol] + H+ [cytosol]

20. beta-glucuronidase reaction product export 3-Hydroxycarbamazepine
   3-Hydroxycarbamazepine [cytosol] -> 3-Hydroxycarbamazepine [extracellular space]

21. Glucuronate transport in via proton symport 3-Hydroxydesloratadine Glucuronide
   3-Hydroxydesloratadine Glucuronide [extracellular space] + H+ [extracellular space] -> 3-Hydroxydesloratadine Glucuronide [cytosol] + H+ [cytosol]

22. beta-glucuronidase reaction product export 3-Hydroxydesloratadine
   3-Hydroxydesloratadine [cytosol] -> 3-Hydroxydesloratadine [extracellular space]

23. Glucuronate transport in via proton symport 3-Hydroxy N-Desethylamiodarone Glucuronide (3-Hydroxy_MDEA_Glc) (M15)
   3-Hydroxy N-Desethylamiodarone Glucuronide (3-Hydroxy_MDEA_Glc) (M15) [extracellular space] + H+ [extracellular space] -> 3-Hydroxy N-Desethylamiodarone Glucuronide (3-Hydroxy_MDEA_Glc) (M15) [cytosol] + H+ [cytosol]

24. beta-glucuronidase reaction product export 3-Hydroxy N-Desethylamiodarone (3-Hydroxy_MDEA) (M8)
   3-Hydroxy N-Desethylamiodarone (3-Hydroxy_MDEA) (M8) [cytosol] -> 3-Hydroxy N-Desethylamiodarone (3-Hydroxy_MDEA) (M8) [extracellular space]

25. Glucuronate transport in via proton symport 3-Hydroxymorphinan O-Glucuronide
   3-Hydroxymorphinan O-Glucuronide [extracellular space] + H+ [extracellular space] -> 3-Hydroxymorphinan O-Glucuronide [cytosol] + H+ [cytosol]

26. beta-glucuronidase reaction product export 3-Hydroxymorphinan
   3-Hydroxymorphinan [cytosol] -> 3-Hydroxymorphinan [extracellular space]

27. Glucuronate transport in via proton symport 4-Dehydroxytempol 1-O-Glucuronide
   4-Dehydroxytempol 1-O-Glucuronide [extracellular space] + H+ [extracellular space] -> 4-Dehydroxytempol 1-O-Glucuronide [cytosol] + H+ [cytosol]

28. beta-glucuronidase reaction product export 4-Dehydroxytempol
   4-Dehydroxytempol [cytosol] -> 4-Dehydroxytempol [extracellular space]

29. Glucuronate transport in via proton symport 4-OH-midazolam-glucuronide
   4-OH-midazolam-glucuronide [extracellular space] + H+ [extracellular space] -> 4-OH-midazolam-glucuronide [cytosol] + H+ [cytosol]

30. beta-glucuronidase reaction product export 4-OH-midazolam
   4-OH-midazolam [cytosol] -> 4-OH-midazolam [extracellular space]

31. Glucuronate transport in via proton symport 4-Hydroxydiclofenac Glucuronide
   4-Hydroxydiclofenac Glucuronide [extracellular space] + H+ [extracellular space] -> 4-Hydroxydiclofenac Glucuronide [cytosol] + H+ [cytosol]

32. beta-glucuronidase reaction product export 4-Hydroxydiclofenac
   4-Hydroxydiclofenac [cytosol] -> 4-Hydroxydiclofenac [extracellular space]

33. Glucuronate transport in via proton symport 4-Hydroxybenzyl Ketoprofen Glucuronide
   4-Hydroxybenzyl Ketoprofen Glucuronide [extracellular space] + H+ [extracellular space] -> 4-Hydroxybenzyl Ketoprofen Glucuronide [cytosol] + H+ [cytosol]

34. beta-glucuronidase reaction product export 4-Hydroxybenzyl Ketoprofen
   4-Hydroxybenzyl Ketoprofen [cytosol] -> 4-Hydroxybenzyl Ketoprofen [extracellular space]

35. Glucuronate transport in via proton symport 4-Hydroxy Levamisole Glucuronide
   4-Hydroxy Levamisole Glucuronide [extracellular space] + H+ [extracellular space] -> 4-Hydroxy Levamisole Glucuronide [cytosol] + H+ [cytosol]

36. beta-glucuronidase reaction product export 4-Hydroxy Levamisole (M1)
   4-Hydroxy Levamisole (M1) [cytosol] -> 4-Hydroxy Levamisole (M1) [extracellular space]

37. Glucuronate transport in via proton symport 4-Hydroxymethamphetamine Glucuronide
   4-Hydroxymethamphetamine Glucuronide [extracellular space] + H+ [extracellular space] -> 4-Hydroxymethamphetamine Glucuronide [cytosol] + H+ [cytosol]

38. beta-glucuronidase reaction product export 4-Hydroxymethamphetamine
   4-Hydroxymethamphetamine [cytosol] -> 4-Hydroxymethamphetamine [extracellular space]

39. Glucuronate transport in via proton symport 4-Hydroxypropranolol Glucuronide
   4-Hydroxypropranolol Glucuronide [extracellular space] + H+ [extracellular space] -> 4-Hydroxypropranolol Glucuronide [cytosol] + H+ [cytosol]

40. beta-glucuronidase reaction product export 4-Hydroxypropanolol
   4-Hydroxypropanolol [cytosol] -> 4-Hydroxypropanolol [extracellular space]

41. Glucuronate transport in via proton symport 4-Hydroxy Triazolam Glucuronide
   4-Hydroxy Triazolam Glucuronide [extracellular space] + H+ [extracellular space] -> 4-Hydroxy Triazolam Glucuronide [cytosol] + H+ [cytosol]

42. beta-glucuronidase reaction product export 4-Hydroxytriazolam
   4-Hydroxytriazolam [cytosol] -> 4-Hydroxytriazolam [extracellular space]

43. Glucuronate transport in via proton symport 4-Hydroxyvoriconazole Glucuronide
   4-Hydroxyvoriconazole Glucuronide [extracellular space] + H+ [extracellular space] -> 4-Hydroxyvoriconazole Glucuronide [cytosol] + H+ [cytosol]

44. beta-glucuronidase reaction product export 4-Hydroxyvoriconazole
   4-Hydroxyvoriconazole [cytosol] -> 4-Hydroxyvoriconazole [extracellular space]

45. Glucuronate transport in via proton symport 5-hydroxy-fluvastatin-glucuronide
   5-hydroxy-fluvastatin-glucuronide [extracellular space] + H+ [extracellular space] -> 5-hydroxy-fluvastatin-glucuronide [cytosol] + H+ [cytosol]

46. beta-glucuronidase reaction product export 5-hydroxy-fluvastatin
   5-hydroxy-fluvastatin [cytosol] -> 5-hydroxy-fluvastatin [extracellular space]

47. Glucuronate transport in via proton symport 5-Hydroxy-Sulfapyridine-O-Glucuronide
   5-Hydroxy-Sulfapyridine-O-Glucuronide [extracellular space] + H+ [extracellular space] -> 5-Hydroxy-Sulfapyridine-O-Glucuronide [cytosol] + H+ [cytosol]

48. beta-glucuronidase reaction product export 5-Hydroxy-Sulfapyridine
   5-Hydroxy-Sulfapyridine [cytosol] -> 5-Hydroxy-Sulfapyridine [extracellular space]

49. Glucuronate transport in via proton symport 6-beta-OH-gliclazide-glucuronide
   6-beta-OH-gliclazide-glucuronide [extracellular space] + H+ [extracellular space] -> 6-beta-OH-gliclazide-glucuronide [cytosol] + H+ [cytosol]

50. beta-glucuronidase reaction product export 6-beta-OH-gliclazide
   6-beta-OH-gliclazide [cytosol] -> 6-beta-OH-gliclazide [extracellular space]

51. Glucuronate transport in via proton symport 6-hydroxy-fluvastatin-glucuronide
   6-hydroxy-fluvastatin-glucuronide [extracellular space] + H+ [extracellular space] -> 6-hydroxy-fluvastatin-glucuronide [cytosol] + H+ [cytosol]

52. beta-glucuronidase reaction product export 6-hydroxy-fluvastatin
   6-hydroxy-fluvastatin [cytosol] -> 6-hydroxy-fluvastatin [extracellular space]

53. Glucuronate transport in via proton symport (in),7-beta-OH-gliclazide-glucuronide
   7-beta-OH-gliclazide-glucuronide [extracellular space] + H+ [extracellular space] -> 7-beta-OH-gliclazide-glucuronide [cytosol] + H+ [cytosol]

54. beta-glucuronidase reaction product export,7-beta-OH-gliclazide
   7-beta-OH-gliclazide [cytosol] -> 7-beta-OH-gliclazide [extracellular space]

55. Glucuronate transport in via proton symport 7-hydroxy-Efavirenz Glucuronide
   7-hydroxy-Efavirenz Glucuronide [extracellular space] + H+ [extracellular space] -> 7-hydroxy-Efavirenz Glucuronide [cytosol] + H+ [cytosol]

56. beta-glucuronidase reaction product export 7-hydroxy-Efavirenz
   7-hydroxy-Efavirenz [cytosol] -> 7-hydroxy-Efavirenz [extracellular space]

57. Glucuronate transport in via proton symport 8 14-Dihydroxyefavirenz Glucuronide
   8,14-Dihydroxyefavirenz Glucuronide [extracellular space] + H+ [extracellular space] -> 8,14-Dihydroxyefavirenz Glucuronide [cytosol] + H+ [cytosol]

58. beta-glucuronidase reaction product export 8 14-Dihydroxyefavirenz
   8,14-Dihydroxyefavirenz [cytosol] -> 8,14-Dihydroxyefavirenz [extracellular space]

59. Glucuronate transport in via proton symport 8-hydroxy-Efavirenz Glucuronide
   8-hydroxy-Efavirenz Glucuronide [extracellular space] + H+ [extracellular space] -> 8-hydroxy-Efavirenz Glucuronide [cytosol] + H+ [cytosol]

60. beta-glucuronidase reaction product export 8-hydroxy-Efavirenz
   8-hydroxy-Efavirenz [cytosol] -> 8-hydroxy-Efavirenz [extracellular space]

61. N-Acetyl-D-glucosamine transport via PEP:Pyr PTS, EC 2.7.1.69
   N-acetyl-D-glucosamine [extracellular space] + Phosphoenolpyruvate [cytosol] -> N-acetyl-D-glucosamine 6-phosphate(2-) [cytosol] + Pyruvate [cytosol]
   Genes: unknown gene and HMPREF0293_RS02835 and HMPREF0293_RS01220 and HMPREF0293_RS01220

62. Glucuronate transport in via proton symport Acetaminophen glucuronide
   Acetaminophen glucuronide [extracellular space] + H+ [extracellular space] -> Acetaminophen glucuronide [cytosol] + H+ [cytosol]

63. Glucuronate transport in via proton symport Acetaminophen Glucuronide
   Acetaminophen Glucuronide [extracellular space] + H+ [extracellular space] -> Acetaminophen Glucuronide [cytosol] + H+ [cytosol]

64. beta-glucuronidase reaction product export Acetaminophen
   acetaminophen/ paracetamol [cytosol] -> acetaminophen/ paracetamol [extracellular space]

65. Glucuronate transport in via proton symport Acetyl 4-Aminobenzoylglycine Glucuronide
   Acetyl 4-Aminobenzoylglycine Glucuronide [extracellular space] + H+ [extracellular space] -> Acetyl 4-Aminobenzoylglycine Glucuronide [cytosol] + H+ [cytosol]

66. beta-glucuronidase reaction product export Acetyl 4-Aminobenzoylglycine
   Acetyl 4-Aminobenzoylglycine [cytosol] -> Acetyl 4-Aminobenzoylglycine [extracellular space]

67. acetate transporter
   Acetate [extracellular space] <-> Acetate [cytosol]

68. L-alanyl-L-aspartate transport via ABC system
   L-alanyl-L-aspartate [extracellular space] + ATP [cytosol] + H2O [cytosol] -> ADP [cytosol] + L-alanyl-L-aspartate [cytosol] + H+ [cytosol] + phosphate [cytosol]
   Genes: (HMPREF0293_RS08725 or HMPREF0293_RS07130) or HMPREF0293_RS07135 or (HMPREF0293_RS08740 or HMPREF0293_RS10350) or (HMPREF0293_RS07120 or HMPREF0293_RS04505 or HMPREF0293_RS00050 or HMPREF0293_RS07125)

69. L-alanyl-L-glutamine transport via ABC system
   L-alanyl-L-glutamine [extracellular space] + ATP [cytosol] + H2O [cytosol] -> ADP [cytosol] + L-alanyl-L-glutamine [cytosol] + H+ [cytosol] + phosphate [cytosol]
   Genes: (HMPREF0293_RS07130 or HMPREF0293_RS08725) or HMPREF0293_RS07135 or (HMPREF0293_RS08740 or HMPREF0293_RS10350) or (HMPREF0293_RS04505 or HMPREF0293_RS07120 or HMPREF0293_RS00050 or HMPREF0293_RS07125)

70. L-alanyl-L-glutamate transport via ABC system
   L-alanyl-L-glutamate [extracellular space] + ATP [cytosol] + H2O [cytosol] -> ADP [cytosol] + L-alanyl-L-glutamate [cytosol] + H+ [cytosol] + phosphate [cytosol]
   Genes: (HMPREF0293_RS08725 or HMPREF0293_RS07130) or HMPREF0293_RS07135 or (HMPREF0293_RS10350 or HMPREF0293_RS08740) or (HMPREF0293_RS00050 or HMPREF0293_RS07125 or HMPREF0293_RS07120 or HMPREF0293_RS04505)

71. L-alanylglycine transport via ABC system
   L-alanylglycine [extracellular space] + ATP [cytosol] + H2O [cytosol] -> ADP [cytosol] + L-alanylglycine [cytosol] + H+ [cytosol] + phosphate [cytosol]
   Genes: (HMPREF0293_RS08725 or HMPREF0293_RS07130) or HMPREF0293_RS07135 or (HMPREF0293_RS08740 or HMPREF0293_RS10350) or (HMPREF0293_RS00050 or HMPREF0293_RS07125 or HMPREF0293_RS07120 or HMPREF0293_RS04505)

72. L-alanyl-L-histidine transport via ABC system
   L-alanyl-L-histidine [extracellular space] + ATP [cytosol] + H2O [cytosol] -> ADP [cytosol] + L-alanyl-L-histidine [cytosol] + H+ [cytosol] + phosphate [cytosol]
   Genes: (HMPREF0293_RS08725 or HMPREF0293_RS07130) or HMPREF0293_RS07135 or (HMPREF0293_RS10350 or HMPREF0293_RS08740) or (HMPREF0293_RS04505 or HMPREF0293_RS07120 or HMPREF0293_RS07125 or HMPREF0293_RS00050)

73. L-alanyl-L-leucine transport via ABC system
   L-alanyl-L-leucine [extracellular space] + ATP [cytosol] + H2O [cytosol] -> ADP [cytosol] + L-alanyl-L-leucine [cytosol] + H+ [cytosol] + phosphate [cytosol]
   Genes: (HMPREF0293_RS08725 or HMPREF0293_RS07130) or HMPREF0293_RS07135 or (HMPREF0293_RS10350 or HMPREF0293_RS08740) or (HMPREF0293_RS07125 or HMPREF0293_RS00050 or HMPREF0293_RS07120 or HMPREF0293_RS04505)

74. L-alanyl-L-threonine transport via ABC system
   L-alanyl-L-threonine [extracellular space] + ATP [cytosol] + H2O [cytosol] -> ADP [cytosol] + L-alanyl-L-threonine [cytosol] + H+ [cytosol] + phosphate [cytosol]
   Genes: (HMPREF0293_RS08725 or HMPREF0293_RS07130) or HMPREF0293_RS07135 or (HMPREF0293_RS10350 or HMPREF0293_RS08740) or (HMPREF0293_RS07120 or HMPREF0293_RS04505 or HMPREF0293_RS00050 or HMPREF0293_RS07125)

75. L-Alanine Reversible Transport via Proton Symport
   L-alanine [extracellular space] + H+ [extracellular space] <-> L-alanine [cytosol] + H+ [cytosol]

76. Glucuronate transport in via proton symport 4-Hydroxyalprazolam Glucuronide
   4-Hydroxyalprazolam Glucuronide [extracellular space] + H+ [extracellular space] -> 4-Hydroxyalprazolam Glucuronide [cytosol] + H+ [cytosol]

77. beta-glucuronidase reaction product export 4-Hydroxyalprazolam
   4-Hydroxyalprazolam [cytosol] -> 4-Hydroxyalprazolam [extracellular space]

78. Glucuronate transport in via proton symport Alpha-Hydroxyalprazolam Glucuronide
   Alpha-Hydroxyalprazolam Glucuronide [extracellular space] + H+ [extracellular space] -> Alpha-Hydroxyalprazolam Glucuronide [cytosol] + H+ [cytosol]

79. beta-glucuronidase reaction product export Alpha-Hydroxyalprazolam
   Alpha-Hydroxyalprazolam [cytosol] -> Alpha-Hydroxyalprazolam [extracellular space]

80. Glucuronate transport in via proton symport Desmethylalfentanil Glucuronide (AM14 Glucuronide)
   Desmethylalfentanil Glucuronide (AM14 Glucuronide) [extracellular space] + H+ [extracellular space] -> Desmethylalfentanil Glucuronide (AM14 Glucuronide) [cytosol] + H+ [cytosol]

81. beta-glucuronidase reaction product export Desmethylalfentanil (AM14)
   Desmethylalfentanil (AM14) [cytosol] -> Desmethylalfentanil (AM14) [extracellular space]

82. beta-glucuronidase reaction product export AM1c (cyclosporine)
   AM1c (cyclosporine) [cytosol] -> AM1c (cyclosporine) [extracellular space]

83. Glucuronate transport in via proton symport AM1c-glucuronide (cyclosporine)
   AM1c-glucuronide (cyclosporine) [extracellular space] + H+ [extracellular space] -> AM1c-glucuronide (cyclosporine) [cytosol] + H+ [cytosol]

84. Glucuronate transport in via proton symport N-(4-Hydroxyphenyl)Propanamide Glucuronide (AM5 Glucuronide)
   N-(4-Hydroxyphenyl)Propanamide Glucuronide (AM5 Glucuronide) [extracellular space] + H+ [extracellular space] -> N-(4-Hydroxyphenyl)Propanamide Glucuronide (AM5 Glucuronide) [cytosol] + H+ [cytosol]

85. beta-glucuronidase reaction product export N-(4-Hydroxyphenyl)Propanamide (AM5)
   N-(4-Hydroxyphenyl)Propanamide (AM5) [cytosol] -> N-(4-Hydroxyphenyl)Propanamide (AM5) [extracellular space]

86. Glucuronate transport in via proton symport Desmethylnoralfentanil Glucuronide (AM6 Glucuronide)
   Desmethylnoralfentanil Glucuronide (AM6 Glucuronide) [extracellular space] + H+ [extracellular space] -> Desmethylnoralfentanil Glucuronide (AM6 Glucuronide) [cytosol] + H+ [cytosol]

87. beta-glucuronidase reaction product export Desmethylnoralfentanil (AM6)
   Desmethylnoralfentanil (AM6) [cytosol] -> Desmethylnoralfentanil (AM6) [extracellular space]

88. Glucuronate transport in via proton symport Carboxylamiodarone Glucuronide (M19)
   Carboxylamiodarone Glucuronide (M19) [extracellular space] + H+ [extracellular space] -> Carboxylamiodarone Glucuronide (M19) [cytosol] + H+ [cytosol]

89. beta-glucuronidase reaction product export Carboxylamiodarone (M12)
   Carboxylamiodarone (M12) [cytosol] -> Carboxylamiodarone (M12) [extracellular space]

90. Glucuronate transport in via proton symport Amiodarone Glucuronide (M16)
   Amiodarone Glucuronide (M16) [extracellular space] + H+ [extracellular space] -> Amiodarone Glucuronide (M16) [cytosol] + H+ [cytosol]

91. beta-glucuronidase reaction product export Amiodarone
   Amiodarone [cytosol] -> Amiodarone [extracellular space]

92. Glucuronate transport in via proton symport Amantadine M6 Glucuronide
   Amantadine M6 Glucuronide [extracellular space] + H+ [extracellular space] -> Amantadine M6 Glucuronide [cytosol] + H+ [cytosol]

93. beta-glucuronidase reaction product export Oxidation Product Of M3 M6
   Oxidation Product Of M3 M6 [cytosol] -> Oxidation Product Of M3 M6 [extracellular space]

94. Glucuronate transport in via proton symport 4-Aminobenzoylglycine Glucuronide
   4-Aminobenzoylglycine Glucuronide [extracellular space] + H+ [extracellular space] -> 4-Aminobenzoylglycine Glucuronide [cytosol] + H+ [cytosol]

95. beta-glucuronidase reaction product export 4-Aminobenzoylglycine
   4-Aminobenzoylglycine [cytosol] -> 4-Aminobenzoylglycine [extracellular space]

96. arbutin transport via PEP:Pyr PTS
   Arbutin [extracellular space] + Phosphoenolpyruvate [cytosol] -> Arbutin 6-phosphate [cytosol] + Pyruvate [cytosol]
   Genes: unknown gene and HMPREF0293_RS02835 and unknown genes

97. L-arabinose transport via ABC system, EC 3.6.3.17
   L-arabinose [extracellular space] + ATP [cytosol] + H2O [cytosol] -> ADP [cytosol] + L-arabinose [cytosol] + H+ [cytosol] + phosphate [cytosol]
   Genes: HMPREF0293_RS03190 and HMPREF0293_RS03195 and unknown gene

98. L-asparagine reversible transport via proton symport
   L-asparagine [extracellular space] + H+ [extracellular space] <-> L-asparagine [cytosol] + H+ [cytosol]
   Genes: HMPREF0293_RS03870

99. arsenite transport via diffusion
   arsenite [extracellular space] <-> arsenite [cytosol]
   Genes: HMPREF0293_RS02030 or HMPREF0293_RS02035

100. Arsenate transport via permease
   arsenate [extracellular space] <-> arsenate [cytosol]
   Genes: HMPREF0293_RS02035 or HMPREF0293_RS02030

101. L-aspartate reversible transport via proton symport
   L-aspartate [extracellular space] + H+ [extracellular space] <-> L-aspartate [cytosol] + H+ [cytosol]
   Genes: unknown gene and HMPREF0293_RS03870

102. beta-glucuronidase reaction product export atorvastatin-acid
   atorvastatin-acid [cytosol] -> atorvastatin-acid [extracellular space]

103. Glucuronate transport in via proton symport atorvastatin-acyl-glucuronide / G2
   atorvastatin-acyl-glucuronide / G2 [extracellular space] + H+ [extracellular space] -> atorvastatin-acyl-glucuronide / G2 [cytosol] + H+ [cytosol]

104. Glucuronate transport in via proton symport atorvastatin-ether-glucuronide -G1
   atorvastatin-ether-glucuronide -G1 [extracellular space] + H+ [extracellular space] -> atorvastatin-ether-glucuronide -G1 [cytosol] + H+ [cytosol]

105. Glucuronate transport in via proton symport atorvastatin-lactone-ether-glucuronide / G3
   atorvastatin-lactone-ether-glucuronide / G3 [extracellular space] + H+ [extracellular space] -> atorvastatin-lactone-ether-glucuronide / G3 [cytosol] + H+ [cytosol]

106. beta-glucuronidase reaction product export atorvastatin-lactone
   atorvastatin-lactone [cytosol] -> atorvastatin-lactone [extracellular space]

107. Glucuronate transport in via proton symport Bis-(P-Hydroxy-Phenyl)-Pyridyl-2-Methane Glucuronide
   Bis-(P-Hydroxy-Phenyl)-Pyridyl-2-Methane Glucuronide [extracellular space] + H+ [extracellular space] -> Bis-(P-Hydroxy-Phenyl)-Pyridyl-2-Methane Glucuronide [cytosol] + H+ [cytosol]

108. beta-glucuronidase reaction product export (Bis-(P-Hydroxyphenyl)-Pyridyl-2-Methane
   (Bis-(P-Hydroxyphenyl)-Pyridyl-2-Methane [cytosol] -> (Bis-(P-Hydroxyphenyl)-Pyridyl-2-Methane [extracellular space]

109. beta-glucuronidase reaction product export BILR 355
   BILR 355 [cytosol] -> BILR 355 [extracellular space]

110. Glucuronate transport in via proton symport BILR M10
   BILR M10 [extracellular space] + H+ [extracellular space] -> BILR M10 [cytosol] + H+ [cytosol]

111. Glucuronate transport in via proton symport BILR M12
   BILR M12 [extracellular space] + H+ [extracellular space] -> BILR M12 [cytosol] + H+ [cytosol]

112. beta-glucuronidase reaction product export BILR M14
   BILR M14 [cytosol] -> BILR M14 [extracellular space]

113. Glucuronate transport in via proton symport BILR M15
   BILR M15 [extracellular space] + H+ [extracellular space] -> BILR M15 [cytosol] + H+ [cytosol]

114. Glucuronate transport in via proton symport BILR M16
   BILR M16 [extracellular space] + H+ [extracellular space] -> BILR M16 [cytosol] + H+ [cytosol]

115. beta-glucuronidase reaction product export BILR M7
   BILR M7 [cytosol] -> BILR M7 [extracellular space]

116. Glucuronate transport in via proton symport Bosentan Glucuronide
   Bosentan Glucuronide [extracellular space] + H+ [extracellular space] -> Bosentan Glucuronide [cytosol] + H+ [cytosol]

117. beta-glucuronidase reaction product export Bosentan
   Bosentan [cytosol] -> Bosentan [extracellular space]

118. Biotin transport via ABC system
   ATP [cytosol] + Biotin [extracellular space] + H2O [cytosol] -> ADP [cytosol] + Biotin [cytosol] + H+ [cytosol] + phosphate [cytosol]
   Genes: 548478.3.1001_16.peg or 548478.3.1002_18.peg or 548478.3.1003_17.peg

119. Benzamide transport via proton symport
   Benzamide [extracellular space] + H+ [extracellular space] <-> Benzamide [cytosol] + H+ [cytosol]

120. Glucuronate transport in via proton symport Benzoic Acid Glucuronide
   Benzoic Acid Glucuronide [extracellular space] + H+ [extracellular space] -> Benzoic Acid Glucuronide [cytosol] + H+ [cytosol]

121. beta-glucuronidase reaction product export Benzoate
   benzoate [cytosol] -> benzoate [extracellular space]

122. Glucuronate transport in via proton symport (in),S-carboxy ibuprofen glucuronide
   S-carboxy ibuprofen glucuronide [extracellular space] + H+ [extracellular space] -> S-carboxy ibuprofen glucuronide [cytosol] + H+ [cytosol]

123. beta-glucuronidase reaction product export,S-carboxy ibuprofen
   S-carboxy ibuprofen [cytosol] -> S-carboxy ibuprofen [extracellular space]

124. Calcium transport via proton antiport, irreversible
   calcium(2+) [extracellular space] + H+ [cytosol] -> calcium(2+) [cytosol] + H+ [extracellular space]

125. Cob(1)alamin transport via ABC system, EC 3.6.3.33
   ATP [cytosol] + Cob(I)alamin [extracellular space] + H2O [cytosol] -> ADP [cytosol] + Cob(I)alamin [cytosol] + H+ [cytosol] + phosphate [cytosol]
   Genes: unknown gene and HMPREF0293_RS03105 and HMPREF0293_RS11955 and unknown gene

126. Cob(II)alamin transport via ABC system
   ATP [cytosol] + Cob(II)alamin [extracellular space] + H2O [cytosol] -> ADP [cytosol] + Cob(II)alamin [cytosol] + H+ [cytosol] + phosphate [cytosol]
   Genes: HMPREF0293_RS03105 and unknown gene and HMPREF0293_RS11955

127. Glucuronate transport in via proton symport Carbamazepine Glucuronide
   Carbamazepine Glucuronide [extracellular space] + H+ [extracellular space] -> Carbamazepine Glucuronide [cytosol] + H+ [cytosol]

128. beta-glucuronidase reaction product export Carbamazepine
   Carbamazepine [cytosol] -> Carbamazepine [extracellular space]

129. cadmium transport out via ABC system, EC 3.6.3.3, 3.6.3.46
   ATP [cytosol] + Cadmium [cytosol] + H2O [cytosol] -> ADP [cytosol] + Cadmium [extracellular space] + H+ [cytosol] + phosphate [cytosol]
   Genes: HMPREF0293_RS10120 or HMPREF0293_RS10845 or HMPREF0293_RS00500

130. cadmium transport out via antiport, reversible
   Cadmium [cytosol] + H+ [extracellular space] + potassium [extracellular space] <-> Cadmium [extracellular space] + H+ [cytosol] + potassium [cytosol]
   Genes: HMPREF0293_RS11690 or HMPREF0293_RS10110

131. potassium transport via uniport reversible (facilitated diffusion)
   potassium [extracellular space] <-> potassium [cytosol]

132. Zinc transport out via antiport
   H+ [extracellular space] + potassium [extracellular space] + Zinc [cytosol] <-> H+ [cytosol] + potassium [cytosol] + Zinc [extracellular space]
   Genes: HMPREF0293_RS10110 or HMPREF0293_RS11690

133. zinc transport via ABC system, EC 3.6.3.5
   ATP [cytosol] + H2O [cytosol] + Zinc [extracellular space] -> ADP [cytosol] + H+ [cytosol] + phosphate [cytosol] + Zinc [cytosol]
   Genes: (HMPREF0293_RS03050 or HMPREF0293_RS02230) and HMPREF0293_RS03045 and HMPREF0293_RS02240

134. Glucuronate transport in via proton symport CD6168 Glucuronide
   CD6168 Glucuronide [extracellular space] + H+ [extracellular space] -> CD6168 Glucuronide [cytosol] + H+ [cytosol]

135. beta-glucuronidase reaction product export CD6168
   CD6168 [cytosol] -> CD6168 [extracellular space]

136. L-cysteinylglycine transport via ABC system
   ATP [cytosol] + L-cysteinylglycine [extracellular space] + H2O [cytosol] -> ADP [cytosol] + L-cysteinylglycine [cytosol] + H+ [cytosol] + phosphate [cytosol]
   Genes: (HMPREF0293_RS07130 or HMPREF0293_RS08725) or HMPREF0293_RS07135 or (HMPREF0293_RS10350 or HMPREF0293_RS08740) or (HMPREF0293_RS04505 or HMPREF0293_RS07120 or HMPREF0293_RS07125 or HMPREF0293_RS00050)

137. Glucuronate transport in via proton symport Chloramphenicol 3-Glucuronide
   Chloramphenicol 3-Glucuronide [extracellular space] + H+ [extracellular space] -> Chloramphenicol 3-Glucuronide [cytosol] + H+ [cytosol]

138. beta-glucuronidase reaction product export Chloramphenicol
   Chloramphenicol [cytosol] -> Chloramphenicol [extracellular space]

139. choline transport via proton symport, reversible
   Choline [extracellular space] + H+ [extracellular space] <-> Choline [cytosol] + H+ [cytosol]
   Genes: HMPREF0293_RS00730 or HMPREF0293_RS08685 or HMPREF0293_RS10520

140. Glucuronate transport in via proton symport Carboxycelecoxib Glucuronide
   Carboxycelecoxib Glucuronide [extracellular space] + H+ [extracellular space] -> Carboxycelecoxib Glucuronide [cytosol] + H+ [cytosol]

141. beta-glucuronidase reaction product export Carboxycelecoxib
   Carboxycelecoxib [cytosol] -> Carboxycelecoxib [extracellular space]

142. Glucuronate transport in via proton symport Celecoxib Glucuronide
   Celecoxib Glucuronide [extracellular space] + H+ [extracellular space] -> Celecoxib Glucuronide [cytosol] + H+ [cytosol]

143. beta-glucuronidase reaction product export Celecoxib
   Celecoxib [cytosol] -> Celecoxib [extracellular space]

144. beta-glucuronidase reaction product export Clopidogrel Carboxylic Acid
   Clopidogrel Carboxylic Acid [cytosol] -> Clopidogrel Carboxylic Acid [extracellular space]

145. Glucuronate transport in via proton symport Clopidogrel Acyl-Beta-D-Glucuronide
   Clopidogrel Acyl-Beta-D-Glucuronide [extracellular space] + H+ [extracellular space] -> Clopidogrel Acyl-Beta-D-Glucuronide [cytosol] + H+ [cytosol]

146. CO2 Transporter via Diffusion
   CO2 [extracellular space] <-> CO2 [cytosol]

147. cobalt transport in/out via permease (no H+)
   Co2+ [cytosol] <-> Co2+ [extracellular space]
   Genes: HMPREF0293_RS11015 or WP_005395933.1

Subsystem: Transport, extracellular